Metabolic network seed_Seed198094_1 of Bacillus anthracis: one group of reactions.

- R06904 (rxn04713): succinyl-CoA + 3 H(+) + Naphthyl-2-methyl-succinic acid <=> succinate + naphthyl-2-methyl-succinyl-CoA [cytoplasm]. Genes: peg.2108 and peg.2109
- Biotin synthase (rxn08180): (4R,5S)-dethiobiotin + sulfur + S-adenosyl-L-methionine => 5'-deoxyadenosine + biotin + H(+) + L-methionine [cytoplasm]. Genes: peg.3997
- Butanoyl-CoA:acetate CoA-transferase (rxn00875): acetyl-CoA + butanoate <=> butanoyl-CoA + acetate [cytoplasm]. Genes: peg.2108 and peg.2109
- Acetoacetyl-CoA:acetate CoA-transferase (rxn00990): acetoacetyl-CoA + acetate <=> acetyl-CoA + acetoacetate [cytoplasm]. Genes: peg.2108 and peg.2109

Group: Transferases: transferring sulfur-containing groups (EC 2.8)
